Organism: Lonicera japonica
Source: MapMan bin assignment (PLAZA 5.0)

Genes assigned to this bin (2):
- Lj2A202G55
- Lj8C243T4

MapMan bin: Photosynthesis > photophosphorylation > cyclic electron flow > PGR5-PGRL1 complex > component PGRL1
Identifier: 1.1.6.1.2
Parent bin: Photosynthesis > photophosphorylation > cyclic electron flow > PGR5-PGRL1 complex
